A KEGG organism pathway
Organism: Latilactobacillus curvatus (Prokaryotes > Bacteria > Bacilli > Latilactobacillus)
Projected from a reference pathway through KEGG orthologs, so not all of it need apply to this organism.

Reaction sequence 1
1. Pyruvate + Thiamin diphosphate => 2-(alpha-Hydroxyethyl)thiamine diphosphate. Pyruvate + Thiamin diphosphate <=> 2-(alpha-Hydroxyethyl)thiamine diphosphate + CO2 (R00014, EC 1.2.4.1). Catalysed by pyruvate dehydrogenase E1 component subunit alpha: FBA2_04210; pyruvate dehydrogenase E1 component subunit beta: FBA2_04215.
2. 2-(alpha-Hydroxyethyl)thiamine diphosphate + Enzyme N6-(lipoyl)lysine <=> [Dihydrolipoyllysine-residue acetyltransferase] S-acetyldihydrolipoyllysine + Thiamin diphosphate (R03270, EC 1.2.4.1). Catalysed by pyruvate dehydrogenase E1 component subunit alpha: FBA2_04210; pyruvate dehydrogenase E1 component subunit beta: FBA2_04215.
3. [Dihydrolipoyllysine-residue acetyltransferase] S-acetyldihydrolipoyllysine => Acetyl-CoA + Enzyme N6-(dihydrolipoyl)lysine. Acetyl-CoA + Enzyme N6-(dihydrolipoyl)lysine <=> CoA + [Dihydrolipoyllysine-residue acetyltransferase] S-acetyldihydrolipoyllysine (R02569, EC 2.3.1.12). Catalysed by pyruvate dehydrogenase E2 component (dihydrolipoyllysine-residue acetyltransferase): FBA2_04220.
- Alternative to steps 1-3: Pyruvate => Acetyl-CoA. Pyruvate + CoA + NAD+ <=> Acetyl-CoA + CO2 + NADH + H+ (R00209, EC 1.2.1.104). Catalysed by pyruvate dehydrogenase E1 component subunit alpha: FBA2_04210; pyruvate dehydrogenase E1 component subunit beta: FBA2_04215; dihydrolipoyl dehydrogenase: FBA2_04225; pyruvate dehydrogenase E2 component (dihydrolipoyllysine-residue acetyltransferase): FBA2_04220.
4. Enzyme N6-(dihydrolipoyl)lysine <=> Enzyme N6-(lipoyl)lysine. Enzyme N6-(dihydrolipoyl)lysine + NAD+ <=> Enzyme N6-(lipoyl)lysine + NADH + H+ (R07618, EC 1.8.1.4). Catalysed by dihydrolipoyl dehydrogenase: FBA2_04225.

Further reactions
- Dihydrolipoylprotein <=> Lipoylprotein. Dihydrolipoylprotein + NAD+ <=> Lipoylprotein + NADH + H+ (R03815, EC 1.8.1.4). Catalysed by dihydrolipoyl dehydrogenase: FBA2_04225.
- (R)-Lipoate => Lipoyl-AMP. ATP + (R)-Lipoate <=> Diphosphate + Lipoyl-AMP (R07770, EC 6.3.1.20). Catalysed by lipoate---protein ligase: FBA2_04965.
- Octanoic acid => [Lipoyl-carrier protein E2]-N6-octanoyl-L-lysine. ATP + Octanoic acid + Lipoyl-carrier protein E2 <=> [Lipoyl-carrier protein E2]-N6-octanoyl-L-lysine + AMP + Diphosphate (R12429, EC 6.3.1.20). Catalysed by lipoate---protein ligase: FBA2_04965.
- (R)-Lipoate => Lipoylprotein. ATP + (R)-Lipoate + Glycine cleavage system H <=> Lipoylprotein + AMP + Diphosphate (R12433, EC 6.3.1.20). Catalysed by lipoate---protein ligase: FBA2_04965.
- Dihydrolipoate => Dihydrolipoyl-AMP. ATP + Dihydrolipoate <=> Dihydrolipoyl-AMP + Diphosphate (R12434). Catalysed by lipoate---protein ligase: FBA2_04965.
- (R)-Lipoate => Enzyme N6-(lipoyl)lysine. ATP + (R)-Lipoate + Lipoyl-carrier protein E2 <=> Enzyme N6-(lipoyl)lysine + AMP + Diphosphate (R12449, EC 6.3.1.20). Catalysed by lipoate---protein ligase: FBA2_04965.

Name of this pathway: Lipoic acid metabolism - Latilactobacillus curvatus
KEGG pathway lcv00785
Class: Metabolism > Metabolism of cofactors and vitamins

Modules complete in this genome
- Pyruvate oxidation, pyruvate => acetyl-CoA (M00307)
